A KEGG organism pathway
Organism: Thalassotalea sp. HSM 43 (Prokaryotes > Bacteria > other Gammaproteobacteria > Thalassotalea)
Genes are placed on KEGG's reference pathway by orthology. The organism may not use every step.

[Reaction sequence 1]
1) Phosphatidate => CDP-diacylglycerol. CTP + Phosphatidate <=> Diphosphate + CDP-diacylglycerol (R01799, EC 2.7.7.41). Catalysed by phosphatidate cytidylyltransferase: E2K93_14650.
2) CDP-diacylglycerol => Phosphatidylserine. CDP-diacylglycerol + L-Serine <=> CMP + Phosphatidylserine (R01800, EC 2.7.8.8). Catalysed by CDP-diacylglycerol---serine O-phosphatidyltransferase: pssA (E2K93_10140).
3) Phosphatidylserine => Phosphatidylethanolamine. Phosphatidylserine <=> Phosphatidylethanolamine + CO2 (R02055, EC 4.1.1.65). Catalysed by phosphatidylserine decarboxylase: psd (E2K93_09695).

[Further reactions]
  1,2-Diacyl-sn-glycerol => Phosphatidate. ATP + 1,2-Diacyl-sn-glycerol <=> ADP + Phosphatidate (R02240, EC 2.7.1.107). Catalysed by diacylglycerol kinase (ATP): E2K93_15740.
  Phosphatidylcholine => 1-Acyl-sn-glycero-3-phosphocholine. Phosphatidylcholine + H2O <=> 1-Acyl-sn-glycero-3-phosphocholine + Fatty acid (R01315, EC 3.1.1.4). Catalysed by phospholipase A1/A2: E2K93_14310.
  Phosphatidylcholine => 2-Acyl-sn-glycero-3-phosphocholine. Phosphatidylcholine + H2O <=> 2-Acyl-sn-glycero-3-phosphocholine + Fatty acid (R01316, EC 3.1.1.32). Catalysed by phospholipase A1/A2: E2K93_14310.
  sn-Glycero-3-phosphocholine => sn-Glycerol 3-phosphate + Choline. sn-Glycero-3-phosphocholine + H2O <=> Choline + sn-Glycerol 3-phosphate (R01030, EC 3.1.4.46). Catalysed by glycerophosphoryl diester phosphodiesterase: E2K93_09690.
  sn-Glycerol 3-phosphate <=> Glycerone phosphate. sn-Glycerol 3-phosphate + NAD+ <=> Glycerone phosphate + NADH + H+ (R00842, EC 1.1.1.94). Catalysed by glycerol-3-phosphate dehydrogenase (NAD(P)+): gpsA (E2K93_07055).
  1-Acyl-sn-glycerol 3-phosphate => Phosphatidate. Phosphatidate + CoA <=> 1-Acyl-sn-glycerol 3-phosphate + Acyl-CoA (R02241, EC 2.3.1.51). Catalysed by 1-acyl-sn-glycerol-3-phosphate acyltransferase: E2K93_11650.
  sn-Glycerol 3-phosphate <=> Glycerone phosphate. sn-Glycerol 3-phosphate + NADP+ <=> Glycerone phosphate + NADPH + H+ (R00844, EC 1.1.1.94). Catalysed by glycerol-3-phosphate dehydrogenase (NAD(P)+): gpsA.
  sn-Glycerol 3-phosphate => 1-Acyl-sn-glycerol 3-phosphate. sn-Glycerol 3-phosphate + Acyl-CoA <=> 1-Acyl-sn-glycerol 3-phosphate + CoA (R00851, EC 2.3.1.15). Catalysed by glycerol-3-phosphate O-acyltransferase: plsB (E2K93_06660).
  sn-Glycerol 3-phosphate => CDP-glycerol. CTP + sn-Glycerol 3-phosphate <=> Diphosphate + CDP-glycerol (R00856, EC 2.7.7.39). Catalysed by glycerol-3-phosphate cytidylyltransferase: E2K93_04610.
  sn-Glycerol 3-phosphate => 1-Acyl-sn-glycerol 3-phosphate. Acyl phosphate + sn-Glycerol 3-phosphate <=> 1-Acyl-sn-glycerol 3-phosphate + Orthophosphate (R12241, EC 2.3.1.275). Catalysed by acyl phosphate:glycerol-3-phosphate acyltransferase: plsY (E2K93_04685).
  Phosphatidylserine => 2-Acyl-sn-glycero-3-phosphoserine. Phosphatidylserine + H2O <=> 2-Acyl-sn-glycero-3-phosphoserine + Fatty acid (R04034, EC 3.1.1.32). Catalysed by phospholipase A1/A2: E2K93_14310.
  Phosphatidylethanolamine => 1-Acyl-sn-glycero-3-phosphoethanolamine. Phosphatidylethanolamine + H2O <=> 1-Acyl-sn-glycero-3-phosphoethanolamine + Fatty acid (R02053, EC 3.1.1.4). Catalysed by phospholipase A1/A2: E2K93_14310.
  sn-Glycero-3-phosphoethanolamine => Ethanolamine + sn-Glycerol 3-phosphate. sn-Glycero-3-phosphoethanolamine + H2O <=> Ethanolamine + sn-Glycerol 3-phosphate (R01470, EC 3.1.4.46). Catalysed by glycerophosphoryl diester phosphodiesterase: E2K93_09690.
  Phosphatidylethanolamine => 2-Acyl-sn-glycero-3-phosphoethanolamine. Phosphatidylethanolamine + H2O <=> 2-Acyl-sn-glycero-3-phosphoethanolamine + Fatty acid (R02054, EC 3.1.1.32). Catalysed by phospholipase A1/A2: E2K93_14310.
  2-Acyl-sn-glycero-3-phosphoethanolamine => Phosphatidylethanolamine. Acyl-[acyl-carrier protein] + 2-Acyl-sn-glycero-3-phosphoethanolamine <=> Acyl-carrier protein + Phosphatidylethanolamine (R04864, EC 2.3.1.40). Catalysed by acyl-[acyl-carrier-protein]-phospholipid O-acyltransferase / long-chain-fatty-acid--[acyl-carrier-protein] ligase: E2K93_03400.
  CDP-diacylglycerol => Phosphatidylglycerophosphate. CDP-diacylglycerol + sn-Glycerol 3-phosphate <=> CMP + Phosphatidylglycerophosphate (R01801, EC 2.7.8.5). Catalysed by CDP-diacylglycerol---glycerol-3-phosphate 3-phosphatidyltransferase: pgsA (E2K93_00050).
  Phosphatidylglycerophosphate => Phosphatidylglycerol. Phosphatidylglycerophosphate + H2O <=> Phosphatidylglycerol + Orthophosphate (R02029, EC 3.1.3.27). Catalysed by phosphatidylglycerophosphatase A: E2K93_02875.
  Phosphatidylglycerol => Cardiolipin. Phosphatidylglycerol + Phosphatidylethanolamine <=> Cardiolipin + Ethanolamine (R11062, EC 2.7.8.-). Catalysed by cardiolipin synthase C: E2K93_03680.

[Other genes on the map]
  E2K93_09545: alpha/beta fold hydrolase [K01048; EC 3.1.1.5]

The pathway described above: Glycerophospholipid metabolism - Thalassotalea sp. HSM 43
KEGG pathway tht00564
Class: Metabolism > Lipid metabolism

[Modules complete in this genome]
  Phosphatidylethanolamine (PE) biosynthesis, PA => PS => PE (M00093)
